One subsystem of EMBL GEMs Vibrio panuliri CAIM 703, a genome-scale metabolic model of Vibrio panuliri CAIM 703: 3 reactions and 3 genes.
The model file names no subsystems; reactions are grouped by the subsystem or pathway that their identifiers have in BiGG, VMH, KEGG or MetaCyc, so a group may be only a fragment of its pathway.

reaction | equation | compartment | EC | gene rule | PMID
Adenylate kinase | CMP + CTP <-> 2 CDP | cytosol | - | WP_075706646.1 | -
Adenylate kinase | CTP + DCMP <-> CDP + DCDP | cytosol | - | WP_075706646.1 | -
Sulfate adenylyltransferase | ATP + H+ + Sulfate -> Adenosine 5'-phosphosulfate + Diphosphate | cytosol | 2.7.7.4 | WP_075707229.1 and WP_075709717.1 | -

Subsystem: Nucleotides